# Chitinophaga niabensis CN7

Carbohydrate-active enzymes of this genome, by CAZy family (locus or protein name [GenBank protein]).
Taxonomy ID: 536979
Lineage: cellular organisms; Bacteria; Pseudomonadati; FCB group; Bacteroidota/Chlorobiota group; Bacteroidota; Chitinophagia; Chitinophagales; Chitinophagaceae; Chitinophaga
Glycoside Hydrolases (GH) in 168 proteins; GlycosylTransferases (GT) in 55 proteins; Polysaccharide Lyases (PL) in 12 proteins; Carbohydrate Esterases (CE) in 19 proteins; Carbohydrate-Binding Modules (CBM) in 33 proteins

GH1
  AAHN97_02750 [XAL69887.1]
GH2
  AAHN97_22200 [XAL68039.1]
  AAHN97_09565 [XAL71235.1]
  AAHN97_09610 [XAL71244.1]
  AAHN97_07395 [XAL70807.1]
  AAHN97_20480 [XAL67700.1]
GH3
  AAHN97_25430 [XAL68671.1]
GH5
  AAHN97_11845 [XAL71687.1]
  AAHN97_09505 [XAL71223.1]
  AAHN97_01385 [XAL69623.1]
  AAHN97_06830 [XAL70694.1]
GH5+CBM32+CBM32
  AAHN97_16685 [XAL66951.1]
GH5+CBM6
  AAHN97_12190 [XAL71753.1]
GH9
  AAHN97_16970 [XAL67007.1]
  AAHN97_23925 [XAL68381.1]
GH10
  AAHN97_28460 [XAL69272.1]
GH13
  AAHN97_28805 [XAL69339.1]
GH16
  AAHN97_07725 [XAL70872.1]
  AAHN97_11620 [XAL71642.1]
  AAHN97_22100 [XAL68019.1]
  AAHN97_22195 [XAL68038.1]
GH16+CBM92
  AAHN97_09425 [XAL71208.1]
GH18
  AAHN97_19885 [XAL67581.1]
  AAHN97_28080 [XAL69196.1]
  AAHN97_24245 [XAL68438.1]
GH20
  AAHN97_15935 [XAL66802.1]
  AAHN97_19880 [XAL67580.1]
  AAHN97_03160 [XAL69969.1]
  AAHN97_18115 [XAL67234.1]
  AAHN97_28510 [XAL69280.1]
GH23
  AAHN97_27905 [XAL69161.1]
GH25
  AAHN97_24815 [XAL68550.1]
GH26
  AAHN97_04445 [XAL70224.1]
  AAHN97_00450 [XAL69442.1]
GH27
  AAHN97_12835 [XAL71881.1]
GH28
  AAHN97_20010 [XAL67606.1]
  AAHN97_21180 [XAL67839.1]
  AAHN97_22840 [XAL68166.1]
  AAHN97_04425 [XAL70220.1]
  AAHN97_18970 [XAL67400.1]
  AAHN97_03770 [XAL70089.1]
  AAHN97_08020 [XAL70931.1]
  AAHN97_08095 [XAL70946.1]
GH29
  AAHN97_20475 [XAL67699.1]
  AAHN97_11940 [XAL71705.1]
  AAHN97_10120 [XAL71345.1]
  AAHN97_19785 [XAL67561.1]
  AAHN97_21465 [XAL67893.1]
  AAHN97_08850 [XAL71093.1]
  AAHN97_03165 [XAL69970.1]
  AAHN97_08480 [XAL71022.1]
  AAHN97_19830 [XAL67570.1]
GH30
  AAHN97_09595 [XAL71241.1]
  AAHN97_09275 [XAL71178.1]
  AAHN97_05525 [XAL70437.1]
GH31
  AAHN97_07505 [XAL70829.1]
  AAHN97_12730 [XAL71860.1]
  AAHN97_24050 [XAL68399.1]
  AAHN97_16985 [XAL67010.1]
GH32
  AAHN97_28675 [XAL69313.1]
GH33
  AAHN97_08370 [XAL71000.1]
  AAHN97_09700 [XAL71262.1]
  AAHN97_13955 [XAL72102.1]
  AAHN97_08510 [XAL72113.1]
  AAHN97_09665 [XAL71255.1]
  AAHN97_09680 [XAL71258.1]
  AAHN97_06540 [XAL70636.1]
GH35
  AAHN97_07140 [XAL70756.1]
  AAHN97_13095 [XAL71933.1]
GH36
  AAHN97_19065 [XAL67418.1]
  AAHN97_18295 [XAL67266.1]
  AAHN97_18300 [XAL67267.1]
GH39
  AAHN97_21645 [XAL67929.1]
  AAHN97_18785 [XAL67363.1]
GH43
  AAHN97_20020 [XAL67608.1]
  AAHN97_20630 [XAL67730.1]
  AAHN97_08190 [XAL70965.1]
  AAHN97_15835 [XAL66782.1]
  AAHN97_16190 [XAL66852.1]
  AAHN97_28600 [XAL69298.1]
  AAHN97_16385 [XAL66891.1]
  AAHN97_18230 [XAL67253.1]
GH43+CBM13
  AAHN97_15225 [XAL66660.1]
GH43+CBM32
  AAHN97_12490 [XAL71813.1]
GH43+CBM91
  AAHN97_11825 [XAL71683.1]
GH46
  AAHN97_00650 [XAL69482.1]
GH73
  AAHN97_21560 [XAL67912.1]
GH73+CBM50+CBM50
  AAHN97_00770 [XAL69506.1]
GH74
  AAHN97_23040 [XAL68206.1]
GH74+CBM57+CBM57
  AAHN97_06565 [XAL70641.1]
GH76
  AAHN97_05315 [XAL70395.1]
GH78
  AAHN97_28760 [XAL69330.1]
  AAHN97_07155 [XAL70759.1]
  AAHN97_14505 [XAL66518.1]
  AAHN97_12300 [XAL71775.1]
  AAHN97_09035 [XAL71130.1]
  AAHN97_09170 [XAL71157.1]
  AAHN97_15280 [XAL66671.1]
  AAHN97_28635 [XAL69305.1]
GH88
  AAHN97_19305 [XAL67465.1]
  AAHN97_04020 [XAL70139.1]
  AAHN97_08555 [XAL71036.1]
  AAHN97_19170 [XAL67438.1]
GH92
  AAHN97_15245 [XAL66664.1]
  AAHN97_18110 [XAL67233.1]
  AAHN97_13570 [XAL72026.1]
  AAHN97_18960 [XAL67398.1]
  AAHN97_20105 [XAL67625.1]
  AAHN97_19260 [XAL67456.1]
  AAHN97_19265 [XAL67457.1]
GH95
  AAHN97_10785 [XAL71477.1]
  AAHN97_28740 [XAL69326.1]
  AAHN97_19060 [XAL67417.1]
  AAHN97_12805 [XAL71875.1]
  AAHN97_03220 [XAL69981.1]
  AAHN97_19790 [XAL67562.1]
  AAHN97_19850 [XAL67574.1]
GH97
  AAHN97_19080 [XAL67421.1]
  AAHN97_12375 [XAL71790.1]
GH105
  AAHN97_08015 [XAL70930.1]
  AAHN97_03775 [XAL70090.1]
  AAHN97_19995 [XAL67603.1]
  AAHN97_19965 [XAL67597.1]
GH106
  AAHN97_09335 [XAL71190.1]
  AAHN97_14500 [XAL66517.1]
  AAHN97_08090 [XAL70945.1]
  AAHN97_28640 [XAL69306.1]
  AAHN97_06520 [XAL70632.1]
  AAHN97_28765 [XAL69331.1]
  AAHN97_20030 [XAL67610.1]
  AAHN97_18430 [XAL67293.1]
GH109
  AAHN97_14270 [XAL66472.1]
  AAHN97_18065 [XAL67224.1]
GH116
  AAHN97_22835 [XAL68165.1]
  AAHN97_11815 [XAL71681.1]
  AAHN97_08100 [XAL70947.1]
GH123
  AAHN97_00200 [XAL69393.1]
  AAHN97_08115 [XAL70950.1]
GH125
  AAHN97_01775 [XAL69701.1]
GH127
  AAHN97_12330 [XAL71781.1]
GH130
  AAHN97_27725 [XAL69127.1]
  AAHN97_08635 [XAL71052.1]
  AAHN97_04500 [XAL70235.1]
  AAHN97_07425 [XAL70813.1]
GH144
  AAHN97_19800 [XAL67564.1]
GH146
  AAHN97_14205 [XAL66459.1]
GH158
  AAHN97_22155 (fragment) [XAL68030.1]
  AAHN97_07780 [XAL70883.1]
  AAHN97_06505 [XAL70629.1]
GH171
  AAHN97_09795 [XAL71281.1]
GH172
  AAHN97_18215 [XAL67250.1]
  AAHN97_18265 [XAL67260.1]
  AAHN97_18240 [XAL67255.1]
  AAHN97_08155 [XAL70958.1]
  AAHN97_07075 [XAL70743.1]
  AAHN97_18235 [XAL67254.1]
GH177
  AAHN97_25240 [XAL68633.1]
GH195
  AAHN97_13595 [XAL72031.1]
  AAHN97_13590 [XAL72030.1]
  AAHN97_28735 [XAL69325.1]
GHnc
  AAHN97_15810 [XAL66777.1]
  AAHN97_07130 [XAL70754.1]
GT1
  AAHN97_14125 [XAL66443.1]
GT2
  AAHN97_03380 [XAL70013.1]
  AAHN97_13630 [XAL72038.1]
  AAHN97_13640 [XAL72040.1]
  AAHN97_22955 [XAL68189.1]
  AAHN97_12610 [XAL71836.1]
  AAHN97_16530 [XAL66920.1]
  AAHN97_03555 [XAL70047.1]
  AAHN97_15850 [XAL66785.1]
  AAHN97_15285 [XAL66672.1]
  AAHN97_16645 [XAL66943.1]
  AAHN97_11205 [XAL71560.1]
  AAHN97_22930 [XAL68184.1]
  AAHN97_23260 [XAL68249.1]
  AAHN97_11200 [XAL71559.1]
  AAHN97_08745 [XAL71073.1]
  AAHN97_22925 [XAL68183.1]
  AAHN97_08755 [XAL71075.1]
  AAHN97_02910 [XAL69919.1]
GT2+GH26
  AAHN97_22160 [XAL68031.1]
GT4
  AAHN97_12615 [XAL71837.1]
  AAHN97_13620 [XAL72036.1]
  AAHN97_08750 [XAL71074.1]
  AAHN97_14870 [XAL66590.1]
  AAHN97_23595 [XAL68315.1]
  AAHN97_08640 [XAL71053.1]
  AAHN97_11190 [XAL71557.1]
  AAHN97_23240 [XAL68245.1]
  AAHN97_13635 [XAL72039.1]
  AAHN97_21825 (BshA) [XAL67965.1]
  AAHN97_08645 [XAL71054.1]
GT5
  AAHN97_11285 (fragment) [XAL71576.1]
  AAHN97_08625 [XAL71050.1]
GT6
  AAHN97_08730 [XAL71070.1]
GT9
  AAHN97_02470 [XAL69832.1]
GT11
  AAHN97_28220 [XAL69224.1]
  AAHN97_08740 [XAL71072.1]
GT14
  AAHN97_11180 [XAL71555.1]
GT19
  AAHN97_20490 (LpxB) [XAL67702.1]
GT20
  AAHN97_12180 (GgpS) [XAL71751.1]
GT28
  AAHN97_00225 (MurG) [XAL69398.1]
GT30
  AAHN97_00945 [XAL69541.1]
GT51
  AAHN97_18725 [XAL67351.1]
  AAHN97_25170 (MtgA) [XAL68620.1]
  AAHN97_21485 (PbpC) [XAL67897.1]
GT81
  AAHN97_26425 [XAL68870.1]
GT119
  AAHN97_27165 (RodA) [XAL69016.1]
  AAHN97_00230 [XAL69399.1]
GTnc
  AAHN97_11165 [XAL71552.1]
  AAHN97_00715 [XAL69495.1]
  AAHN97_23600 [XAL68316.1]
  AAHN97_13655 [XAL72043.1]
  AAHN97_15030 [XAL66621.1]
  AAHN97_11255 [XAL71570.1]
  AAHN97_25200 (fragment) [XAL68626.1]
PL1
  AAHN97_03765 [XAL70088.1]
PL6
  AAHN97_06070 [XAL70543.1]
PL8+CBM96+CBM96
  AAHN97_03995 [XAL70134.1]
PL9
  AAHN97_01160 [XAL69579.1]
PL11
  AAHN97_20005 [XAL67605.1]
PL33
  AAHN97_02630 [XAL69863.1]
  AAHN97_04055 [XAL70146.1]
PL36
  AAHN97_09430 [XAL71209.1]
PL37
  AAHN97_13600 [XAL72032.1]
PL38
  AAHN97_19780 [XAL67560.1]
  AAHN97_04060 [XAL70147.1]
PL42
  AAHN97_03650 [XAL70065.1]
CE4
  AAHN97_26950 [XAL68973.1]
  AAHN97_02890 [XAL69915.1]
CE6
  AAHN97_06545 [XAL70637.1]
  AAHN97_12430 [XAL71801.1]
CE8
  AAHN97_01070 [XAL69566.1]
CE9
  AAHN97_23900 (NagA) [XAL68376.1]
  AAHN97_01495 (NagA) [XAL69645.1]
CE11
  AAHN97_27520 [XAL69087.1]
CE12
  AAHN97_20000 [XAL67604.1]
  AAHN97_20070 [XAL67618.1]
CE14
  AAHN97_12890 (Bshb1) [XAL71892.1]
  AAHN97_21615 [XAL67923.1]
CE15
  AAHN97_12340 [XAL71783.1]
CE20
  AAHN97_18210 [XAL67249.1]
  AAHN97_07980 [XAL70923.1]
  AAHN97_20015 [XAL67607.1]
  AAHN97_06550 [XAL70638.1]
  AAHN97_19870 [XAL67578.1]
CEnc
  AAHN97_02940 [XAL69925.1]
CBM6
  AAHN97_15830 [XAL66781.1]
CBM6+CBM6
  AAHN97_11415 [XAL71602.1]
CBM13
  AAHN97_13400 [XAL71992.1]
CBM13+GH43
  AAHN97_12495 [XAL71814.1]
CBM20+GH77
  AAHN97_16680 [XAL66950.1]
CBM32
  AAHN97_27560 [XAL69095.1]
  AAHN97_07015 [XAL70731.1]
  AAHN97_13755 [XAL72063.1]
  AAHN97_16690 [XAL66952.1]
  AAHN97_15570 [XAL66729.1]
  AAHN97_13495 [XAL72011.1]
CBM32+CBM96
  AAHN97_08265 [XAL70979.1]
  AAHN97_06705 [XAL70669.1]
CBM32+GH29
  AAHN97_18060 [XAL67223.1]
CBM48+GH13
  AAHN97_12780 (GlgB) [XAL71870.1]
CBM50
  AAHN97_25910 [XAL68767.1]
CBM96
  AAHN97_20190 [XAL67642.1]
CBM96+CBM32+CBM96
  AAHN97_14335 [XAL66485.1]
CBM102+GH16+CBM6+CBM6
  AAHN97_07050 [XAL70738.1]
CBMnc
  AAHN97_28710 [XAL69320.1]